Organism: Rhizobium mesoamericanum STM3625. Proteins placed by automatic annotation (unreviewed entries).

Member: molybdopterin synthase (EC 2.8.1.12). Genes: moaE (BN77_2184, K0PM57)
  2 [molybdopterin-synthase sulfur-carrier protein]-C-terminal-Gly-aminoethanethioate + cyclic pyranopterin phosphate + H2O = molybdopterin + 2 [molybdopterin-synthase sulfur-carrier protein]-C-terminal Gly-Gly + 2 H(+) [RHEA:26333]
Member: molybdopterin molybdotransferase (EC 2.10.1.1). Genes: BN77_2868 (K0PPB7)
  adenylyl-molybdopterin + molybdate = Mo-molybdopterin + AMP + H(+) [RHEA:35047]
Member: GTP 3',8-cyclase (EC 4.1.99.22). Genes: moaA (BN77_3063, K0PW94)
  GTP + AH2 + S-adenosyl-L-methionine = (8S)-3',8-cyclo-7,8-dihydroguanosine 5'-triphosphate + 5'-deoxyadenosine + L-methionine + A + H(+) [RHEA:49576]
Member: cyclic pyranopterin monophosphate synthase (EC 4.6.1.17). Genes: moaC (BN77_2867, K0PWN5)
  (8S)-3',8-cyclo-7,8-dihydroguanosine 5'-triphosphate = cyclic pyranopterin phosphate + diphosphate [RHEA:49580]
Other members. Genes: moaB (BN77_1756, K0PL34)

Pathway: molybdopterin biosynthesis (cofactor biosynthesis) in Rhizobium mesoamericanum STM3625.
